L-phenylalanine degradation in Nonomuraea deserti

Class: Amino-acid degradation. Proteins placed by automatic annotation (unreviewed entries).

Other members. Genes: fahA (E1292_40330, A0A4R4UYP4)
